# Flagellar assembly - Campylobacter corcagiensis
KEGG pathway ccor02040
Organism: Campylobacter corcagiensis (Prokaryotes > Bacteria > Campylobacterota > Campylobacter)
Derived from the reference map by orthology, which does not show that the pathway is active here.
Class: Cellular Processes > Cell motility

## Genes
CCORG_1001: OmpA domain-containing protein [K02557]
rpoD (CCORG_0995): RNA polymerase sigma70 factor [K03086]
